MapMan bin: Cell cycle organisation > organelle division > plastid division > FtsZ ring placement > assembly regulator (PARC6)
Species: Brassica napus
Database: MapMan bin assignment (PLAZA 5.0)
Identifier: 13.6.1.2.6
Parent bin: Cell cycle organisation > organelle division > plastid division > FtsZ ring placement

Genes assigned to this bin (2):
- A05p30460
- C05p46060
